EMBL GEMs Clostridium amylolyticum DSM 21864: Exchange and demand reactions
Organism: Clostridium amylolyticum DSM 21864
164 reactions.

Boundary reactions, extracellular space, both ways: (S)-Propane-1,2-diol; D-Glucose; H2O; H+; 2 Hydroxymethyl phenol; 2-Oxobutanoate; 2-Phosphoglycolate; L-Leucine; 3'-AMP; 3'-cmp; 3'-GMP; 3-Methylbutanoic acid; 3'-UMP; 4-Hydroxybenzaldehyde; L-Alanine; Chloride; 5-Methylthio-D-ribose; 6-Phospho-D-gluconate; L-Arabinose; L Arabinitol; Acetoacetate; Acetaldehyde; N-Acetyl-D-glucosamine; Acetate; Choline; N-Acetylneuraminate; Phosphate; Riboflavin; Ammonium; Adenine; Agmatine; L-Malate; D-Alanyl-D-alanine; D-Alanine; L-Serine; L-Threonine; L-Arginine; Cys-Gly; Maltose; Amylose (n=300 repeat units, alpha-1,4-glc); N-Acetyl-D-glucosamine(anhydrous)N-Acetylmuramic acid; D Arabinose; Fe3+; Arbutin; L-Lysine; Ornithine; L-Aspartate; Arsenite; Arsenate; Potassium; L-Proline; Cellobiose; Methanol; Alpha Methyl D glucoside; Beta Methylglucoside; Butyrate (n-C4:0); Benzaldehyde; Benzoate; Calcium; 1,5-Diaminopentane; Choline sulfate; Citrate; Magnesium; Mn2+; Co2+; Zinc; Succinate; Formate; CO2; Coenzyme A; L-Carnitine; Cytosine; Cu2+; Cu+; O2; L-Glutamate; 2-Dehydro-3-deoxy-D-gluconate; Dihydroxyacetone; Deoxyribose; Ethanolamine; Ethanol; H2; Fe2+; Folate; D-Fructose; Fructoselysine; L-Fucose; Fumarate; Sn-Glycero-3-phosphoethanolamine; D-Galactose; D-Glucosamine; Reduced glutathione; D-Gluconate; D-Glucuronate; Beta-1,3/1,4-glucan (Barley, n=6, Glc beta1->3,4 Glc); Beta-1,3/1,4-glucan (Barley, n=4, Glc beta1->3,4 Glc); Glycerol 3-phosphate; Glycine betaine; Glycogen (n=1500 repeat units) (glc alpha 1,4/6 glc); Glycerol; Oxidized glutathione; Hydrogen peroxide; Guanine; Hydrogen sulfide; L-Histidine; 4-Hydroxyphenylacetate; Hydroquinone; Hypoxanthine; Isocitrate; Indole 3 acetaldehyde; L-Isoleucine; Lactose; L-Lactate; Laminaribiose; Maltoheptaose; Two linked disacharide pentapeptide murein units (uncrosslinked, middle of chain); Two disacharide linked murein units, pentapeptide crosslinked tetrapeptide (A2pm->D-ala) (middle of chain); Two disacharide linked murein units, pentapeptide corsslinked tripeptide (A2pm->A2pm) (middle of chain); Three linked disacharide pentapeptide murein units (uncrosslinked, middle of chain); Three disacharide linked murein units (pentapeptide crosslinked tetrapeptide (A2pm->D-ala) tetrapeptide corsslinked tetrapeptide (A2pm->D-ala)) (middle of chain); Two disacharide linked murein units, tetrapeptide corsslinked tetrapeptide (A2pm->D-ala) (middle of chain); Three disacharide linked murein units (tetrapeptide crosslinked tetrapeptide (A2pm->D-ala) & tetrapeptide corsslinked tetrapeptide (A2pm->D-ala)) (middle of chain); Two linked disacharide pentapeptide and tetrapeptide murein units (uncrosslinked, middle of chain); Two linked disacharide tetrapeptide murein units (uncrosslinked, middle of chain); Two linked disacharide tetrapeptide and tripeptide murein units (uncrosslinked, middle of chain); Two linked disacharide pentapeptide and tripeptide murein units (uncrosslinked, middle of chain); L-Methionine; L methionine R oxide; Undecaprenyl-diphospho-N-acetylmuramoyl-(N-acetylglucosamine)-L-ala-D-glu-meso-2,6-diaminopimeloyl-D-ala-D-ala; Undecaprenyl diphosphate; Nitrogen; Nicotinate; Nicotinamide; Nitrite; Nitrate; Nitric oxide; Undecaprenyl diphosphate galactose-rhamnose-mannose-abequose-acetyl; Phenylacetic acid; (R)-Pantothenate; Propionate (n-C3:0); Psicoselysine; Putrescine; Pyridoxine; Pyruvate; Sulfate; Urate; L-Tryptophan; L-Valine; Raffinose; Spermidine.

Boundary reactions, extracellular space, both ways: Urea; D-Ribose; Salicin; Sulfur; Sucrose; Toluene; Undecaprenyl phosphate; Uracil; Xanthine; Xylotriose; D-Xylose; Xylobiose.

Boundary reactions, cytosol, leaves the system: 4-Hydroxy-benzyl alcohol; 5'-deoxyribose.